Oxidative phosphorylation in Endocarpon pusillum

Class: Energy metabolism. Proteins placed by automatic annotation (unreviewed entries).

Other members. Genes: GJ744_012143 (A0A8H7ABM7), GJ744_003621 (A0A8H7E0I0), GJ744_002040 (A0A8H7E1G9), COX6 (GJ744_011707, A0A8H7E1Z6)
